Organism: Tyto alba. Proteins placed by automatic annotation (unreviewed entries).

Sub-pathway: 5-aminolevulinate from glycine
Step 1 of 1: 5-aminolevulinate synthase (EC 2.3.1.37). Genes: N341_08878 (A0A093FXN9)
  succinyl-CoA + glycine + H(+) = 5-aminolevulinate + CO2 + CoA [RHEA:12921]

Sub-pathway: coproporphyrinogen-III from 5-aminolevulinate
Step 1 of 4: porphobilinogen synthase (EC 4.2.1.24). Genes: N341_08110 (A0A093FTJ6)
  2 5-aminolevulinate = porphobilinogen + 2 H2O + H(+) [RHEA:24064]
Step 2 of 4: hydroxymethylbilane synthase (EC 2.5.1.61). Genes: N341_05403 (A0A093G2G1)
  4 porphobilinogen + H2O = hydroxymethylbilane + 4 NH4(+) [RHEA:13185]

Not placed at a step:
Other members. Genes: N341_04173 (A0A093FEP0)

Pathway: protoporphyrin-IX biosynthesis (porphyrin-containing compound metabolism) in Tyto alba.
